Lipoteichoic acid biosynthesis in Enterococcus hirae ATCC 9790

Class: Cell wall biogenesis. Proteins placed by automatic annotation (unreviewed entries).

Member: D-alanine--[D-alanyl-carrier protein] ligase (EC 6.2.1.54). Genes: dltA (EHR_00980, I6RXX9)
  holo-[D-alanyl-carrier protein] + D-alanine + ATP = D-alanyl-[D-alanyl-carrier protein] + AMP + diphosphate [RHEA:55132]
Other members. Genes: dltC (EHR_00970, I6S9L8), EHR_00965 (I6SV10), EHR_00975 (I6T7N7)
